One subsystem of EMBL GEMs Corynebacterium camporealensis DSM 44610, a genome-scale metabolic model of Corynebacterium camporealensis DSM 44610: 17 reactions and 6 genes.
The model file names no subsystems; reactions are grouped by the subsystem or pathway that their identifiers have in BiGG, VMH, KEGG or MetaCyc, so a group may be only a fragment of its pathway.

1. D-alanine-D-alanine dipeptidase, EC 3.4.13.22
   D-Alanyl-D-alanine + H2O → 2 D-Alanine  (cytosol)
   Genes: WP_046453214.1

2. Murein D,D-endopeptidase (murein5px4p) (periplasm)
   H2O + Two disacharide linked murein units, pentapeptide crosslinked tetrapeptide (A2pm->D-ala) (middle of chain) → Two linked disacharide pentapeptide and tetrapeptide murein units (uncrosslinked, middle of chain)  (periplasm)
   Genes: WP_035104392.1

3. Murein D,D-endopeptidase (murein4px4px4p) (periplasm)
   H2O + Three disacharide linked murein units (tetrapeptide crosslinked tetrapeptide (A2pm->D-ala) & tetrapeptide corsslinked tetrapeptide (A2pm->D-ala)) (middle of chain) → Three disacharide linked murein units (tetrapeptide crosslinked tetrapeptide (A2pm->D-ala), one uncrosslinked tetrapaptide) (middle of chain)  (periplasm)
   Genes: WP_035104392.1

4. Murein lytic transglycosylase (murein4px4p4p) (periplasm)
   Three disacharide linked murein units (tetrapeptide crosslinked tetrapeptide (A2pm->D-ala), one uncrosslinked tetrapaptide) (middle of chain) → N-Acetyl-D-glucosamine(anhydrous)N-Acetylmuramyl-tetrapeptide + Two disacharide linked murein units, tetrapeptide corsslinked tetrapeptide (A2pm->D-ala) (middle of chain)  (periplasm)

5. N-Acetyl-D-glucosamine(anhydrous)N-Acetylmuramyl-tetrapeptide amidase (periplasm)
   N-Acetyl-D-glucosamine(anhydrous)N-Acetylmuramyl-tetrapeptide + H2O → L-alanine-D-glutamate-meso-2,6-diaminoheptanedioate-D-alanine + N-Acetyl-D-glucosamine(anhydrous)N-Acetylmuramic acid  (periplasm)

6. N-Acetyl-D-glucosamine(anhydrous)N-Acetylmuramyl-tetrapeptide L,D-carboxypeptidase (periplasmic)
   N-Acetyl-D-glucosamine(anhydrous)N-Acetylmuramyl-tetrapeptide + H2O → D-Alanine + N-Acetyl-D-glucosamine(anhydrous)N-Acetylmuramyl-tripeptide  (periplasm)

7. N-Acetyl-D-glucosamine(anhydrous)N-Acetylmuramyl-tripeptide amidase (periplasm)
   N-Acetyl-D-glucosamine(anhydrous)N-Acetylmuramyl-tripeptide + H2O → L-alanine-D-glutamate-meso-2,6-diaminoheptanedioate + N-Acetyl-D-glucosamine(anhydrous)N-Acetylmuramic acid  (periplasm)

8. GlcNAc-anhMurNAc tripeptide transport in via proton symport (periplasm)
   N-Acetyl-D-glucosamine(anhydrous)N-Acetylmuramyl-tripeptide [periplasm] + H+ [periplasm] → N-Acetyl-D-glucosamine(anhydrous)N-Acetylmuramyl-tripeptide [cytosol] + H+ [cytosol]

9. N-Acetyl-D-glucosamine(anhydrous)N-Acetylmuramyl-tripeptide beta -1,4-N-acetylglucosaminidase
   N-Acetyl-D-glucosamine(anhydrous)N-Acetylmuramyl-tripeptide + H2O → N-Acetyl-D-glucosamine + 1,6-anhydrous-N-Acetylmuramyl-tripeptide  (cytosol)
   Genes: WP_052097768.1

10. N-acetylglucosamine kinase, EC 2.7.1.59
   N-Acetyl-D-glucosamine + ATP → N-Acetyl-D-glucosamine 6-phosphate + ADP + H+  (cytosol)
   Genes: WP_035106519.1

11. Anhydrous-N-Acetylmuramyl-tripeptide amidase
   1,6-anhydrous-N-Acetylmuramyl-tripeptide + H2O → L-alanine-D-glutamate-meso-2,6-diaminoheptanedioate + 1,6-anhydrous-N-Acetylmuramate  (cytosol)

12. UDP-N-acetylmuramate:L-alanyl-gamma-D-glutamyl-meso-diaminopimelate ligase
   L-alanine-D-glutamate-meso-2,6-diaminoheptanedioate + ATP + UDP-N-acetylmuramate → ADP + H+ + Phosphate + UDP-N-acetylmuramoyl-L-alanyl-D-gamma-glutamyl-meso-2,6-diaminopimelate  (cytosol)

13. 1,6-anhydrous-N-Acetylmuramate kinase
   1,6-anhydrous-N-Acetylmuramate + ATP + H2O → N-acetylmuramate 6-phosphate + ADP + H+  (cytosol)

14. Murein D,D-endopeptidase (murein4px4p) (periplasm)
   H2O + Two disacharide linked murein units, tetrapeptide corsslinked tetrapeptide (A2pm->D-ala) (middle of chain) → Two linked disacharide tetrapeptide murein units (uncrosslinked, middle of chain)  (periplasm)
   Genes: WP_035104392.1

15. Murein lytic transglycosylase (murein4p4p) (periplasm)
   Two linked disacharide tetrapeptide murein units (uncrosslinked, middle of chain) → 2 N-Acetyl-D-glucosamine(anhydrous)N-Acetylmuramyl-tetrapeptide  (periplasm)

16. Murein L,D-endopeptidase (murein5px3p) (periplasm)
   H2O + Two disacharide linked murein units, pentapeptide corsslinked tripeptide (A2pm->A2pm) (middle of chain) → Two linked disacharide pentapeptide and tripeptide murein units (uncrosslinked, middle of chain)  (periplasm)
   Genes: WP_046453157.1 or WP_046453272.1

17. Murein lytic transglycosylase (murein4p3p) (periplasm)
   Two linked disacharide tetrapeptide and tripeptide murein units (uncrosslinked, middle of chain) → N-Acetyl-D-glucosamine(anhydrous)N-Acetylmuramyl-tripeptide + N-Acetyl-D-glucosamine(anhydrous)N-Acetylmuramyl-tetrapeptide  (periplasm)

Subsystem: Murein Recycling